EMBL GEMs Leptolyngbya boryana dg5, a genome-scale metabolic model of Leptolyngbya boryana dg5: subsystems with one or two reactions
The model file names no subsystems; reactions are grouped by the subsystem or pathway that their identifiers have in BiGG, VMH, KEGG or MetaCyc, so a group may be only a fragment of its pathway.

Aminosugars metabolism
1. Phosphoacetylglucosamine mutase (ACGAMPM), EC 5.4.2.3
   N-Acetyl-D-glucosamine 6-phosphate ⇌ N-Acetyl-D-glucosamine 1-phosphate  (cytosol)

Propanoate metabolism
1. Acetyl-CoA synthase (propionate) (ACS2), EC 6.2.1.17
   ATP + CoA + Propionate (n-C3:0) → AMP + Propanoyl-CoA + Diphosphate  (cytosol)
   Genes: WP_017290655.1 or WP_017290687.1
2. (S)-Methylmalonate semialdehyde:NAD+ oxidoreductase (CoA-propanoylating) (MMTSAO), EC 1.2.1.27
   CoA + NAD+ + (S)-Methylmalonate semialdehyde → CO2 + NADH + Propanoyl-CoA  (cytosol)
   Genes: WP_017286475.1

Nucleotides and nucleic acids
1. Deoxycytidine kinase (ADADir), EC 2.7.1.145, 2.7.1.213, 2.7.1.74
   ATP + Deoxycytidine → ADP + DCMP + H+  (cytosol)
2. Uricase (URIC), EC 1.7.3.3
   2 H2O + O2 + Urate → Allantoin + CO2 + Hydrogen peroxide  (cytosol)
   Genes: WP_017286963.1 or WP_017287002.1

Thiamine metabolism
1. 4 amino 5 hydroxymethyl 2 methylpyrimidine synthetase (AHMMPS)
   5-amino-1-(5-phospho-D-ribosyl)imidazole + 2 H+ → 4-Amino-5-hydroxymethyl-2-methylpyrimidine + Glycolaldehyde + Phosphate  (cytosol)
   Genes: WP_017289299.1
2. Thiaminase (TMN), EC 3.5.99.2
   H2O + Thiamin → 4-Amino-5-hydroxymethyl-2-methylpyrimidine + 4-Methyl-5-(2-hydroxyethyl)-thiazole + H+  (cytosol)

IMP Biosynthesis
1. Phosphoribosylaminoimidazole carboxylase (AIRCr), EC 4.1.1.21
   5-amino-1-(5-phospho-D-ribosyl)imidazole + CO2 ⇌ 5-amino-1-(5-phospho-D-ribosyl)imidazole-4-carboxylate + H+  (cytosol)
   Genes: WP_017286480.1 and WP_017287508.1

Redox Metabolism
1. Peroxidase (multiple substrates) (PRDX), EC 1.11.1.7
   Hydrogen peroxide + Methanol → Formaldehyde + 2 H2O  (cytosol)
   Genes: WP_026148910.1
2. Aldehyde dehydrogenase  formaldehyde  NAD (ALDD1), EC 1.2.1.46
   Formaldehyde + H2O + NAD+ → Formate + 2 H+ + NADH  (cytosol)
   Genes: WP_017285595.1 or WP_017287288.1

Glycine, serine and threonine metabolism
1. Betaine-aldehyde dehydrogenase (BETALDHx), EC 1.2.1.8
   Betaine aldehyde + H2O + NAD+ → Glycine betaine + 2 H+ + NADH  (cytosol)
   Genes: WP_017287347.1

Alternate Carbon and Nitrogen source, Amines and Polyamines Metabolism
1. Betaine-aldehyde dehydrogenase (BETALDHy), EC 1.2.1.8
   Betaine aldehyde + H2O + NADP+ → Glycine betaine + 2 H+ + NADPH  (cytosol)
   Genes: WP_017287347.1

Nucleotide Metabolism
1. CTP synthase  NH3 (CTPS1), EC 6.3.4.2
   ATP + Ammonium + UTP → ADP + CTP + 2 H+ + Phosphate  (cytosol)
   Genes: WP_017286346.1
2. 5-Methylcytosine aminohydrolase (MCSNAH), EC 3.5.4.1
   H+ + H2O + 5-Methylcytosine ⇌ Ammonium + Thymine  (cytosol)
   Genes: WP_017291228.1

Putative Transporters
1. Cyanate transport via proton symport (CYNTt2)
   Cyanate [extracellular space] + H+ [extracellular space] → Cyanate [cytosol] + H+ [cytosol]

cyanophycin metabolism
1. Cyanophycinase (CYPHYC)
   2 H2O + Cyanophycin (multi-Larginyl-poli [L--aspartic acid]) polimer (n+2) → L-Arginine + L-Aspartate + Cyanophycin (multi-Larginyl-poli [L--aspartic acid]) polimer (n)  (cytosol)
   Genes: WP_017289743.1
2. Cyanophycin sinthetase (CYPHYS)
   L-Arginine + L-Aspartate + 2 ATP + Cyanophycin (multi-Larginyl-poli [L--aspartic acid]) polimer (n) → 2 ADP + 2 H+ + 2 Phosphate + Cyanophycin (multi-Larginyl-poli [L--aspartic acid]) polimer (n+2)  (cytosol)
   Genes: WP_081614762.1

Secondary transporters
1. 2-dehydro-3-deoxy-D-gluconate transport via proton symport, reversible (DDGLCNt2r)
   2-Dehydro-3-deoxy-D-gluconate [extracellular space] + H+ [extracellular space] ⇌ 2-Dehydro-3-deoxy-D-gluconate [cytosol] + H+ [cytosol]
2. D sorbitol transport in via proton symport (SBTt2)
   H+ [extracellular space] + D-Sorbitol [extracellular space] → H+ [cytosol] + D-Sorbitol [cytosol]
   Genes: WP_086370979.1

Folate biosynthesis
1. Dihydroneopterin aldolase (DHNPA_1)
   Dihydroneopterin → Glycolaldehyde + 2 Amino 4 hydroxy 6 hydroxymethyl 7 8 dihydropteridine  (cytosol)
   Genes: WP_017285816.1
2. PABB, EC 2.6.1.85
   Chorismate + Ammonium → 4-amino-4-deoxychorismate + H2O  (cytosol)

UTP/CTP de novo Synthesis
1. DHORD3, EC 1.3.3.1
   (S)-Dihydroorotate + Menaquinone 6 ⇌ Orotate + Menaquinol 6  (cytosol)

Pyrimidine catabolism
1. Dihydropyrimidinase (5,6-dihydrouracil) (DHPM1), EC 3.5.2.2
   5,6-dihydrouracil + H2O → H+ + N-Carbamoyl-beta-alanine  (cytosol)
2. B-ureidopropionase (UPPN), EC 3.5.1.6
   2 H+ + H2O + N-Carbamoyl-beta-alanine → Beta-Alanine + CO2 + Ammonium  (cytosol)
   Genes: WP_017287001.1

Polyprenyl Metabolism
1. Decaprenyl synthase (DPPS), EC 2.5.1.91
   Farnesyl diphosphate + 7 Isopentenyl diphosphate → 7 Diphosphate + All trans Decaprenyl diphosphate  (cytosol)
   Genes: WP_017289108.1
2. Undecaprenyl-diphosphate synthase (UDPDPS)
   Isopentenyl diphosphate + All trans Decaprenyl diphosphate → Diphosphate + Undecaprenyl diphosphate  (cytosol)
   Genes: WP_017289108.1

Valine, leucine and isoleucine degradation
1. 3-hydroxyacyl-CoA dehydratase (3-hydroxyisobutyryl-CoA) (mitochondria) (ECOAH12), EC 4.2.1.17
   H2O + 2-Methylprop-2-enoyl-CoA → (S)-3-Hydroxyisobutyryl-CoA  (cytosol)

Fatty Acid Metabolism
1. FAO10
   ATP + 9 CoA + 7 FAD + 8 H2O + 8 NAD+ + Octadecenoate (n-C18:1) → 9 Acetyl-CoA + AMP + 7 FADH2 + 8 H+ + 8 NADH + Diphosphate  (cytosol)
2. PLIPA1E180, EC 3.1.1.32
   H2O + Phosphatidylethanolamine (dioctadecanoyl, n-C18:0) → 2-Acyl-sn-glycero-3-phosphoethanolamine (n-C18:0) + H+ + Octadecanoate (n-C18:0)  (cytosol)

Membrane Metabolism
1. GGLUCT2
   5 L Glutamyl L alanine → L-Alanine + 5-Oxoproline  (cytosol)

Glutathione metabolism
1. Glutathione peridoxase (GTHPi), EC 1.11.1.9
   2 Reduced glutathione + Hydrogen peroxide → Oxidized glutathione + 2 H2O  (cytosol)
   Genes: WP_017287849.1
2. 5-Oxoproline amidohydrolase (ATP-hydrolysing) (ir) (OPAH), EC 3.5.2.9
   ATP + 2 H2O + 5-Oxoproline → ADP + L-Glutamate + H+ + Phosphate  (cytosol)
   Genes: WP_017290517.1

Butanoate metabolism
1. HCO3 equilibration reaction (HCO3E), EC 4.2.1.1
   CO2 + H2O ⇌ H+ + Bicarbonate  (cytosol)
   Genes: WP_017285834.1 or WP_017286569.1 or WP_017289909.1 (can also be spontaneous)

Glycine, serine, alanine, and threonine metabolism
1. HSDx, EC 1.1.1.3
   L-Homoserine + NAD+ ⇌ L-Aspartate 4-semialdehyde + H+ + NADH  (cytosol)
   Genes: WP_017290420.1

Energy Metabolism
1. Ferredoxin NADPH linked hydrogenase (HYDFDN2r)
   2 H2 + NADP+ + Ferredoxin (oxidized form 4:2) ⇌ 3 H+ + NADPH + Ferredoxin (reduced form 4:2)  (cytosol)

Citrate cycle (TCA cycle)
1. Isocitrate dehydrogenase (NAD) (ICDHx), EC 1.1.1.41
   Isocitrate + NAD+ ⇌ 2-Oxoglutarate + CO2 + NADH  (cytosol)

Channel-type facilitator
1. Potassium transport out via proton antiport (Kt3r)
   Potassium [cytosol] + H+ [extracellular space] → H+ [cytosol] + Potassium [extracellular space]
   Genes: WP_017288823.1
2. Nitrite transport, extracellular (NARK)
   Nitrite [cytosol] → Nitrite [extracellular space]
   Genes: WP_017290472.1

Starch and sucrose metabolism
1. Alpha glucosidase (MALT), EC 3.2.1.20
   H2O + Maltose → 2 D-Glucose  (cytosol)
   Genes: WP_017291169.1
2. Maltose phosphorylase (MPL), EC 2.4.1.8
   Maltose + Phosphate → D-Glucose + Beta D Glucose 1 phosphate  (cytosol)
   Genes: WP_017291470.1

TCA cycle
1. MDH4, EC 1.1.99.16
   L-Malate + Menaquinone 6 → Oxaloacetate + Menaquinol 6  (cytosol)
   Genes: WP_017285810.1
2. Pyruvate dehydrogenase (dihydrolipoamide dehydrogenase) reversible (PDHcr), EC 1.8.1.4
   NAD+ + Dihydrolipoamide → H+ + NADH + Lipoamide  (cytosol)
   Genes: WP_017287092.1 or WP_017288342.1

Inositol phosphate metabolism
1. Myo Inositol 1 phosphate synthase (MI1PS), EC 5.5.1.4
   D-Glucose 6-phosphate → 1D-myo-Inositol 1-phosphate  (cytosol)
   Genes: WP_017287946.1 or WP_017289943.1

1 2 Propanediol Catabolism
1. Methylmalonate-semialdehyde dehydrogenase (propanol) (MMSAD2), EC 1.2.1.87
   CoA + NAD+ + Propanal ⇌ H+ + NADH + Propanoyl-CoA  (cytosol)
   Genes: WP_017286475.1

Inositol Metabolism
1. Methylmalonate-semialdehyde dehydrogenase (malonic semialdehyde) (MMSAD3), EC 1.2.1.27
   CoA + Malonate semialdehyde + NAD+ → Acetyl-CoA + CO2 + NADH  (cytosol)
   Genes: WP_017286475.1

Nicotinate and nicotinamide metabolism
1. NAPRTase (NAPRT), EC 2.4.2.11
   H+ + Nicotinate + 5-Phospho-alpha-D-ribose 1-diphosphate → Nicotinate D-ribonucleotide + Diphosphate  (cytosol)
   Genes: WP_017286649.1

Other
1. Ammomnium proton dissociation (NH3c)
   H+ + Ammonia ⇌ Ammonium  (cytosol)
   Genes: none (spontaneous)

NAD Metabolism
1. Nicotinamide ribonucleotide phosphohydrolase (NMNHYD), EC 3.1.3.5
   H2O + NMN → Phosphate + N Ribosylnicotinamide C11H15N2O5  (cytosol)
   Genes: WP_017287358.1

Biomass and maintenance functions
1. Nucleoside-triphosphatase (ATP) (NTP1), EC 3.6.4.9
   ATP + H2O → ADP + H+ + Phosphate  (cytosol)
   Genes: WP_017288857.1 or WP_017289630.1 or WP_017289780.1 or WP_017291835.1
2. ATP maintenance requirement (ATPM), EC 3.6.1.15, 3.6.1.3, 3.6.1.5
   ATP + H2O → ADP + H+ + Phosphate  (cytosol)
   Genes: none (spontaneous)

Photorespiration/Glyoxylate Degredation
1. Oxalate decarboxylase (OXADC), EC 4.1.1.2
   H+ + Oxalate → CO2 + Formate  (cytosol)

Aromatic Acid Breakdown
1. Phenylacetic acid transport via outer membrane porin (PACt1)
   Phenylacetic acid [extracellular space] ⇌ Phenylacetic acid [periplasm]
   Genes: WP_026148947.1

Gluconeogenesis
1. Pyruvate dehydrogenase (lipoamide) (PDHa), EC 1.2.4.1
   H+ + Pyruvate + Lipoamide → CO2 + S-Acetyldihydrolipoamide  (cytosol)
   Genes: WP_017286372.1
2. Pyruvate dehydrogenase (dihydrolipoamide) reversible (PDHbr), EC 2.3.1.12
   CoA + S-Acetyldihydrolipoamide ⇌ Acetyl-CoA + Dihydrolipoamide  (cytosol)
   Genes: WP_026148959.1

Respiration
1. Polyphosphate kinase (PPK2r)
   ATP + Diphosphate → ADP + Inorganic triphosphate  (cytosol)
   Genes: WP_017286675.1 or WP_017290730.1
2. Polyphosphate kinase (PPKr)
   ATP + Phosphate → ADP + Diphosphate  (cytosol)
   Genes: WP_017290730.1

Calvin cycle/Pentose phosphate pathway
1. Phosphoribulokinase (PRUK), EC 2.7.1.19
   ATP + D-Ribulose 5-phosphate → ADP + H+ + D-Ribulose 1,5-bisphosphate  (cytosol)
   Genes: WP_017287228.1

Vitamin B6 metabolism
1. Pyridoxine oxidase (PYDXNO), EC 1.4.3.5
   O2 + Pyridoxine → Hydrogen peroxide + Pyridoxal  (cytosol)
   Genes: WP_017291303.1 or WP_026148769.1 or WP_036044539.1

Pyridoxine Metabolism
1. Pyridoxal oxidase (PYDXO), EC 1.4.3.5
   2 Hydrogen peroxide + Pyridoxamine → 2 H2O + Ammonium + 0.5 O2 + Pyridoxal  (cytosol)
   Genes: WP_026148769.1

Carbon fixation
1. Ribulose-bisphosphate carboxylase (RBCh), EC 4.1.1.39
   O2 + D-Ribulose 1,5-bisphosphate → 2-Phosphoglycolate + 3-Phospho-D-glycerate + 2 H+  (cytosol)
   Genes: WP_017288866.1 and WP_017288868.1

Nucleotides
1. Sulfate adenylyltransferase (SADT), EC 2.7.7.4
   ATP + H+ + Sulfate → Adenosine 5'-phosphosulfate + Diphosphate  (cytosol)
   Genes: WP_017288682.1

Cofactor Metabolism
1. SHCHF2
   Fe2+ + Sirohydrochlorin 2 → 2 H+ + Siroheme  (cytosol)
   Genes: WP_017290262.1

Glycogen and sucrose metabolism
1. Sucrose phosphate synthase (SPS), EC 2.4.1.14
   D-Fructose 6-phosphate + UDPglucose → H+ + Sucrose 6-phosphate + UDP  (cytosol)
   Genes: WP_017288774.1
2. Sucrose-phosphate phosphatase (SPP), EC 3.1.3.24
   H2O + Sucrose 6-phosphate → Phosphate + Sucrose  (cytosol)
   Genes: WP_017286979.1

Sulfur Cysteine and methionine metabolism
1. Ferredoxin-sulfite reductase (SULR_syn), EC 1.8.7.1
   8 H+ + Sulfite + 6 Reduced ferredoxin → 3 H2O + Hydrogen sulfide + 6 Oxidized ferredoxin  (cytosol)
   Genes: WP_026148762.1

Cofactor and Prosthetic Group Metabolism
1. Hydrogen peroxide reductase (thioredoxin) (THIORDXi), EC 1.11.1.16
   Hydrogen peroxide + Reduced thioredoxin → 2 H2O + Oxidized thioredoxin  (cytosol)
   Genes: WP_017285918.1 and WP_017286948.1

Tryptophan metabolism
1. Tryptophan transaminase (TRPTA), EC 2.6.1.27
   2-Oxoglutarate + L-Tryptophan ⇌ L-Glutamate + Indolepyruvate  (cytosol)
   Genes: WP_017289710.1 or WP_017290688.1

Aminosugar metabolism
1. UDP-N-acetyl-D-glucosamine 2-epimerase (Hydrolysis) (UAG2EMA), EC 5.1.3.7
   H2O + UDP-N-acetyl-D-glucosamine → N-Acetyl-D-mannosamine + H+ + UDP  (cytosol)
   Genes: WP_017286581.1

UREA CYCLE
1. Urease (UREA), EC 3.5.1.5
   2 H+ + H2O + Urea → CO2 + 2 Ammonium  (cytosol)
   Genes: WP_017286272.1 and WP_017286656.1 and WP_017286657.1 and WP_017287817.1 and WP_017289903.1 and WP_017289904.1 and WP_017289905.1

Transport, ABC system
1. Urea transport via ABC system (periplasm) (UREAabcpp)
   ATP [cytosol] + H2O [cytosol] + Urea [periplasm] → ADP [cytosol] + H+ [cytosol] + Phosphate [cytosol] + Urea [cytosol]
   Genes: WP_017287188.1 and WP_017287812.1 and WP_017287813.1 and WP_026148585.1 and WP_026148586.1